Organism: Leptospira interrogans serovar Lai 56601, genome GCF_000092565.1 (Spirochaetota); 10 of 15 orthologous groups of one pathway present.

- AccC, Biotin carboxylase (COG0439; EC 6.3.4.14): LA_RS06135 (WP_000058907.1, 760 aa), LA_RS11045 (WP_000656232.1, 410 aa)
  N(6)-biotinyl-L-lysyl-[protein] + hydrogencarbonate + ATP = N(6)-carboxybiotinyl-L-lysyl-[protein] + ADP + phosphate + H(+)
- FabD, Malonyl CoA-acyl carrier protein transacylase (COG0331; EC 2.3.1.39): LA_RS16885 (WP_000951973.1, 385 aa)
  holo-[ACP] + malonyl-CoA = malonyl-[ACP] + CoA
- FabH, 3-oxoacyl-[acyl-carrier-protein] synthase III (COG0332; EC 2.3.1.41;EC 2.3.1.180): LA_RS05855 (WP_000014613.1, 322 aa)
  a fatty acyl-[ACP] + malonyl-[ACP] + H(+) = a 3-oxoacyl-[ACP] + holo-[ACP] + CO2; malonyl-[ACP] + acetyl-CoA + H(+) = 3-oxobutanoyl-[ACP] + CO2 + CoA
- FabG, 3-oxoacyl-[acyl-carrier-protein] reductase (COG1028; EC 1.1.1.100): LA_RS00100 (WP_000998676.1, 247 aa), LA_RS02395 (WP_002106836.1, 517 aa), LA_RS04045 (WP_000841164.1, 285 aa), LA_RS05870 (WP_000653653.1, 252 aa), LA_RS09595 (WP_000194184.1, 222 aa), LA_RS09675 (WP_000351753.1, 256 aa), LA_RS14225 (WP_000043153.1, 255 aa), LA_RS18070 (WP_000566240.1, 254 aa), LA_RS18215 (WP_002080077.1, 249 aa)
  a (3R)-hydroxyacyl-[ACP] + NADP(+) = a 3-oxoacyl-[ACP] + NADPH + H(+)
- FabB, 3-oxoacyl-[acyl-carrier-protein] synthase (COG0304; EC 2.3.1.41): LA_RS05885 (WP_000360486.1, 429 aa)
  a fatty acyl-[ACP] + malonyl-[ACP] + H(+) = a 3-oxoacyl-[ACP] + holo-[ACP] + CO2
- PaaJ, Acetyl-CoA acetyltransferase (COG0183; EC 2.3.1.9): LA_RS01985 (WP_000390637.1, 393 aa), LA_RS03505 (WP_000778965.1, 441 aa), LA_RS11170 (WP_000287368.1, 372 aa), LA_RS12845 (WP_000063746.1, 403 aa), LA_RS16675 (WP_001070397.1, 507 aa), LA_RS16785 (WP_001280808.1, 421 aa)
  2 acetyl-CoA = acetoacetyl-CoA + CoA
- FadB, 3-hydroxyacyl-CoA dehydrogenase (COG1250; EC 1.1.1.35): LA_RS16780 (WP_001206943.1, 436 aa)
  a (3S)-3-hydroxyacyl-CoA + NAD(+) = a 3-oxoacyl-CoA + NADH + H(+)
- CaiD, Enoyl-CoA hydratase/carnithine racemase (COG1024; EC 4.2.1.17;EC 4.2.1.149): LA_RS00345 (WP_001001943.1, 260 aa), LA_RS03835 (WP_000505733.1, 266 aa), LA_RS04310 (WP_000848056.1, 275 aa), LA_RS04985 (WP_001291082.1, 257 aa), LA_RS09420 (WP_000947682.1, 255 aa), LA_RS13735 (WP_029778409.1, 248 aa), LA_RS14880 (WP_000761502.1, 267 aa)
  (1) a 4-saturated-(3S)-3-hydroxyacyl-CoA = a (3E)-enoyl-CoA + H2O. (2) a (3S)-3-hydroxyacyl-CoA = a (2E)-enoyl-CoA + H2O; (R)-carnitinyl-CoA = crotonobetainyl-CoA + H2O
- CaiA, Acyl-CoA dehydrogenase (COG1960; EC 1.3.99.-): LA_RS01815 (WP_001202093.1, 394 aa), LA_RS01915 (WP_001199929.1, 565 aa), LA_RS02360 (WP_001274139.1, 557 aa), LA_RS04700 (WP_000365019.1, 566 aa), LA_RS07930 (WP_000374065.1, 376 aa), LA_RS09220 (WP_000053472.1, 349 aa), LA_RS10975 (WP_000572082.1, 586 aa), LA_RS12865 (WP_000232010.1, 418 aa), LA_RS13725 (WP_000348045.1, 391 aa), LA_RS14805 (WP_000393538.1, 387 aa), LA_RS14985 (WP_000615702.1, 571 aa), LA_RS15945 (WP_000587238.1, 586 aa), LA_RS16685 (WP_000898176.1, 534 aa)
- AcpP, Acyl carrier protein (COG0236): LA_RS18080 (WP_000753030.1, 77 aa)
Not found in this genome: AccA (COG0825), AccB (COG0511), AccD (COG0777), FabA (COG0764), FabI (COG0623)

Pathway or system: Fatty acids biosynthesis.
